Ribosome biogenesis in eukaryotes - Acinetobacter proteolyticus
KEGG pathway aprl03008
Organism: Acinetobacter proteolyticus (Prokaryotes > Bacteria > other Gammaproteobacteria > Acinetobacter)
Derived from the reference map by orthology, which does not show that the pathway is active here.
Only part of this genome's gene assignments is listed here.
Class: Genetic Information Processing > Translation

Ribosomes are the cellular factories responsible for making proteins. In eukaryotes, ribosome biogenesis involves the production and correct assembly of four rRNAs and about 80 ribosomal proteins. It requires hundreds of factors not present in the mature particle. In the absence of these proteins, ribosome biogenesis is stalled and cell growth is terminated even under optimal growth conditions. The primary pre-rRNA transcript is assembled into the 90S pre-ribosome, which contains both 40S and 60S assembly factors. Within this complex, the pre-rRNA is cleaved. pre-60S ribosomes are subjected to several sequential processing steps in the nucleoplasm involving numerous assembly intermediates before it is exported to the cytoplasm and matured into the 60S ribosomal subunit. The pre-40S ribosome is matured to the small ribosomal subunit in the cytoplasm by cleavage.

## Genes
- rnc (PY247_13340): ribonuclease III [K03685; EC 3.1.26.3]
- orn (PY247_08595): oligoribonuclease [K13288; EC 3.1.-.-]
